Tetrahydrofolate biosynthesis in Schistosoma japonicum

Class: Cofactor biosynthesis. Proteins placed by automatic annotation (unreviewed entries).

Sub-pathway: 5,6,7,8-tetrahydrofolate from 7,8-dihydrofolate
Step 1 of 1: dihydrofolate reductase (EC 1.5.1.3). Genes: EWB00_010269 (A0A4Z2CKT5), EWB00_010029 (A0A4Z2CL16)
  (6S)-5,6,7,8-tetrahydrofolate + NADP(+) = 7,8-dihydrofolate + NADPH + H(+) [RHEA:15009]
